Molybdopterin biosynthesis in Mesorhizobium tamadayense

Class: Cofactor biosynthesis. Proteins placed by automatic annotation (unreviewed entries).

Member: molybdopterin synthase (EC 2.8.1.12). Genes: EH240_05545 (A0A3P3G660)
  2 [molybdopterin-synthase sulfur-carrier protein]-C-terminal-Gly-aminoethanethioate + cyclic pyranopterin phosphate + H2O = molybdopterin + 2 [molybdopterin-synthase sulfur-carrier protein]-C-terminal Gly-Gly + 2 H(+) [RHEA:26333]
Member: molybdopterin molybdotransferase (EC 2.10.1.1). Genes: EH240_18625 (A0A3P3FKV0), EH240_14410 (A0A3P3FSH4)
  adenylyl-molybdopterin + molybdate = Mo-molybdopterin + AMP + H(+) [RHEA:35047]
Member: GTP 3',8-cyclase (EC 4.1.99.22). Genes: moaA (EH240_09445, A0A3P3FZA4)
  GTP + AH2 + S-adenosyl-L-methionine = (8S)-3',8-cyclo-7,8-dihydroguanosine 5'-triphosphate + 5'-deoxyadenosine + L-methionine + A + H(+) [RHEA:49576]
Member: cyclic pyranopterin monophosphate synthase (EC 4.6.1.17). Genes: moaC (EH240_18630, A0A3P3FKT1)
  (8S)-3',8-cyclo-7,8-dihydroguanosine 5'-triphosphate = cyclic pyranopterin phosphate + diphosphate [RHEA:49580]
Other members. Genes: moaB (EH240_06365, A0A3P3G3S5)
